A KEGG organism pathway
Organism: Cannabis sativa (hemp) (Eukaryotes > Plants > Eudicots > Hemp family)
The steps and any description are KEGG's general ones. This genome's genes are matched to them by orthology.

## Genes
115702720: polyubiquitin [K08770]
115709395: polyubiquitin [K08770]
115717443: ubiquitin-ribosomal protein eL40 fusion protein isoform X2 [K02927]
115723481: ubiquitin-ribosomal protein eL40 fusion protein isoform X2 [K02927]
133033084: ubiquitin-ribosomal protein eL40 fusion protein [K02927]
115713066: ubiquitin-ribosomal protein eS31 fusion protein [K02977]
115716647: ubiquitin-ribosomal protein eS31 fusion protein [K02977]
133035014: ubiquitin-activating enzyme E1 1-like isoform X1 [K03178; EC 6.2.1.45]
133035015: ubiquitin-activating enzyme E1 1-like [K03178; EC 6.2.1.45]
115711314: SUMO-activating enzyme subunit 1B-1 [K10684; EC 6.2.1.45]
115725108: SUMO-activating enzyme subunit 2 [K10685; EC 6.2.1.45]
115722514: NEDD8-activating enzyme E1 catalytic subunit [K10686; EC 6.2.1.64]
115700512: ubiquitin-conjugating enzyme E2 2 [K10573; EC 2.3.2.23]
115712237: ubiquitin-conjugating enzyme E2 1 isoform X2 [K10573; EC 2.3.2.23]
133030138: ubiquitin-conjugating enzyme E2 2 [K10573; EC 2.3.2.23]
115707955: uncharacterized protein LOC115707955 [K06688; EC 2.3.2.23]
115721249: ubiquitin-conjugating enzyme E2 20 [K06688; EC 2.3.2.23]
115704810: ubiquitin-conjugating enzyme E2 10 [K06689; EC 2.3.2.23]
115705996: ubiquitin-conjugating enzyme E2-17 kDa [K06689; EC 2.3.2.23]
115716169: ubiquitin-conjugating enzyme E2 10 [K06689; EC 2.3.2.23]
115717293: ubiquitin-conjugating enzyme E2-17 kDa-like [K06689; EC 2.3.2.23]
115717294: ubiquitin-conjugating enzyme E2-17 kDa [K06689; EC 2.3.2.23]
115717295: ubiquitin-conjugating enzyme E2-17 kDa [K06689; EC 2.3.2.23]
115719325: ubiquitin-conjugating enzyme E2-17 kDa [K06689; EC 2.3.2.23]
115722461: ubiquitin-conjugating enzyme E2 4 isoform X2 [K06689; EC 2.3.2.23]
115722611: uncharacterized protein LOC115722611 [K06689; EC 2.3.2.23]
115725085: ubiquitin-conjugating enzyme E2 8 [K06689; EC 2.3.2.23]
133033232: ubiquitin-conjugating enzyme E2 10-like [K06689; EC 2.3.2.23]
115716057: constitutive photomorphogenesis protein 10 [K20217; EC 2.3.2.23]
133033013: constitutive photomorphogenesis protein 10-like [K20217; EC 2.3.2.23]
115705855: ubiquitin-conjugating enzyme E2 7 [K10575; EC 2.3.2.23]
115719120: ubiquitin-conjugating enzyme E2 7 [K10575; EC 2.3.2.23]
115706472: ubiquitin-conjugating enzyme E2-23 kDa [K10576; EC 2.3.2.23]
115709645: ubiquitin-conjugating enzyme E2-23 kDa [K10576; EC 2.3.2.23]
115717426: ubiquitin-conjugating enzyme E2 5 [K10576; EC 2.3.2.23]
115702708: SUMO-conjugating enzyme SCE1 [K10577]
115722496: ubiquitin-conjugating enzyme E2 32 [K10578; EC 2.3.2.23]
115707195: ubiquitin-conjugating enzyme E2 34 isoform X1 [K04554; EC 2.3.2.23]
115708815: ubiquitin-conjugating enzyme E2 27 [K04649; EC 2.3.2.23]
115714462: NEDD8-conjugating enzyme Ubc12 isoform X1 [K10579; EC 2.3.2.34]
115697933: ubiquitin-conjugating enzyme E2 35 [K10580; EC 2.3.2.23]
115701078: ubiquitin-conjugating enzyme E2 36 [K10580; EC 2.3.2.23]
115698240: probable ubiquitin-conjugating enzyme E2 24 [K10581; EC 2.3.2.24]
115702909: probable ubiquitin-conjugating enzyme E2 23 [K10581; EC 2.3.2.24]
115721899: putative ubiquitin-conjugating enzyme E2 38 [K10581; EC 2.3.2.24]
115716951: ubiquitin-conjugating enzyme E2 22 [K10583; EC 2.3.2.23]
115714654: probable ubiquitin-conjugating enzyme E2 16 [K10688; EC 2.3.2.23, 2.3.2.25]
115709310: E3 ubiquitin-protein ligase UPL7 [K10588; EC 2.3.2.26]
115723400: E3 ubiquitin-protein ligase UPL6 [K10589; EC 2.3.2.26]
115704772: E3 ubiquitin-protein ligase UPL3 [K10590; EC 2.3.2.26]
115708653: E3 ubiquitin-protein ligase UPL4 isoform X1 [K10590; EC 2.3.2.26]
115695826: E3 ubiquitin-protein ligase UPL1 isoform X1 [K10592; EC 2.3.2.26]
115697670: E3 ubiquitin-protein ligase UPL2-like [K10592; EC 2.3.2.26]
115697677: E3 ubiquitin-protein ligase UPL2-like [K10592; EC 2.3.2.26]
115699140: probable ubiquitin conjugation factor E4 isoform X1 [K10597; EC 2.3.2.27]
115715137: E3 ubiquitin-protein ligase CHIP isoform X1 [K09561; EC 2.3.2.27]
133037485: peptidyl-prolyl cis-trans isomerase CYP65 isoform X1 [K10598; EC 5.2.1.8]
115721693: pre-mRNA-processing factor 19 [K10599; EC 2.3.2.27]
115699435: E3 ubiquitin-protein ligase SINAT2 [K04506; EC 2.3.2.27]
115704805: E3 ubiquitin-protein ligase DIS1 [K04506; EC 2.3.2.27]
115706464: E3 ubiquitin-protein ligase SINAT3 [K04506; EC 2.3.2.27]
115716940: E3 ubiquitin-protein ligase SINAT5 [K04506; EC 2.3.2.27]
115722869: putative E3 ubiquitin-protein ligase SINA-like 6 [K04506; EC 2.3.2.27]
115725529: E3 ubiquitin-protein ligase SINAT2 [K04506; EC 2.3.2.27]
115699438: E3 ubiquitin-protein ligase COP1 isoform X1 [K10143; EC 2.3.2.27]
115707394: E3 ubiquitin-protein ligase COP1 [K10143; EC 2.3.2.27]
115709863: E3 ubiquitin-protein ligase RZFP34 isoform X2 [K10144; EC 2.3.2.27]
115722791: E3 ubiquitin-protein ligase MIEL1 [K10144; EC 2.3.2.27]
115715802: E4 SUMO-protein ligase PIAL2 isoform X1 [K04706; EC 2.3.2.-]
115712235: uncharacterized protein LOC115712235 isoform X1 [K10606; EC 2.3.2.27]
115707585: RING-box protein 1a [K03868; EC 2.3.2.32]
115722854: cullin-1 [K03347]
115723387: cullin-1 [K03347]
115714112: SKP1-like protein 1A [K03094]
115723017: SKP1-like protein 1A [K03094]
115723167: SKP1-like protein 1A [K03094]
115723577: SKP1-like protein 1B [K03094]
115716603: F-box protein SKP2B [K03875]
115721359: uncharacterized protein LOC115721359 [K03872]
115705966: uncharacterized protein LOC115705966 [K03873]
115698686: cullin-3A [K03869]
115697243: cullin-4 [K10609]
115698130: DNA damage-binding protein 1 [K10610]
115721098: protein DAMAGED DNA-BINDING 2 [K10140]
115717036: WD repeat-containing protein ATCSA-1 isoform X2 [K10570]
115714721: light-mediated development protein DET1 isoform X1 [K10571]
115699166: anaphase-promoting complex subunit 2 isoform X1 [K03349]
133030148: anaphase-promoting complex subunit 2-like isoform X1 [K03349]
115708098: cell division cycle 20.3, cofactor of APC complex-like [K03363]
115714327: cell division cycle 20.1, cofactor of APC complex [K03363]
115714797: cell division cycle 20.1, cofactor of APC complex [K03363]
115706781: protein FIZZY-RELATED 3 [K03364]
115716983: B-type cell cycle switch protein ccs52A [K03364]
115705997: anaphase-promoting complex subunit 1 [K03348]
115706082: cell division cycle protein 27 homolog B isoform X1 [K03350]
115706898: anaphase-promoting complex subunit 4 [K03351]
115699147: anaphase-promoting complex subunit 5 isoform X2 [K03352]
115697930: anaphase-promoting complex subunit 6 [K03353]
115721782: anaphase-promoting complex subunit 7 [K03354]
115709353: anaphase-promoting complex subunit 8 [K03355]
115714461: anaphase-promoting complex subunit 10 [K03357]
115707908: anaphase-promoting complex subunit 13 [K12456]

This pathway is Ubiquitin mediated proteolysis - Cannabis sativa (hemp).
KEGG pathway csav04120
Class: Genetic Information Processing > Folding, sorting and degradation

Protein ubiquitination plays an important role in eukaryotic cellular processes. It mainly functions as a signal for 26S proteasome dependent protein degradation. The addition of ubiquitin to proteins being degraded is performed by a reaction cascade consisting of three enzymes, named E1 (ubiquitin activating enzyme), E2 (ubiquitin conjugating enzyme), and E3 (ubiquitin ligase). Each E3 has specificity to its substrate, or proteins to be targeted by ubiquitination. Many E3s are discovered in eukaryotes and they are classified into four types: HECT type, U-box type, single RING-finger type, and multi-subunit RING-finger type. Multi-subunit RING-finger E3s are exemplified by cullin-Rbx E3s and APC/C. They consist of a RING-finger-containing subunit (RBX1 or RBX2) that functions to bind E2s, a scaffold-like cullin molecule, adaptor proteins, and a target recognizing subunit that binds substrates.
